A KEGG organism pathway
Organism: Anseongella ginsenosidimutans (Prokaryotes > Bacteria > Bacteroidota > Anseongella)
The steps and any description are KEGG's general ones. This genome's genes are matched to them by orthology.

Reactions:
* 1-Acyl-sn-glycerol 3-phosphate => Phosphatidate. Phosphatidate + CoA <=> 1-Acyl-sn-glycerol 3-phosphate + Acyl-CoA (R02241, EC 2.3.1.51). Catalysed by 1-acyl-sn-glycerol-3-phosphate acyltransferase: FRZ59_10665, FRZ59_03490.
* Glycerol => sn-Glycerol 3-phosphate. ATP + Glycerol <=> ADP + sn-Glycerol 3-phosphate (R00847, EC 2.7.1.30). Catalysed by glycerol kinase: glpK (FRZ59_13170).
* Acyl phosphate + sn-Glycerol 3-phosphate => 1-Acyl-sn-glycerol 3-phosphate. Acyl phosphate + sn-Glycerol 3-phosphate <=> 1-Acyl-sn-glycerol 3-phosphate + Orthophosphate (R12241, EC 2.3.1.275). Catalysed by acyl phosphate:glycerol-3-phosphate acyltransferase: plsY (FRZ59_13665).
* D-Glycerate => 2-Phospho-D-glycerate. D-Glycerate + ATP <=> 2-Phospho-D-glycerate + ADP (R08572, EC 2.7.1.165). Catalysed by glycerate 2-kinase: FRZ59_05355.
* Acyl-[acyl-carrier protein] => Acyl phosphate. Acyl-[acyl-carrier protein] + Orthophosphate <=> Acyl phosphate + Acyl-carrier protein (R12240, EC 2.3.1.274). Catalysed by phosphate acyltransferase: plsX (FRZ59_07390).

This pathway is Glycerolipid metabolism - Anseongella ginsenosidimutans.
KEGG pathway agd00561
Class: Metabolism > Lipid metabolism
